# LOC106296737 targets (part 2 of 3)

Organism: Brassica oleracea
Source: PlantRegMap

Genes with the motif in their promoter, continued:
LOC106309814, LOC106309823, LOC106309825, LOC106309835, LOC106309836, LOC106309856, LOC106309864, LOC106309871, LOC106309873, LOC106309899, LOC106309936, LOC106309941, LOC106309946, LOC106309980, LOC106309988, LOC106309992, LOC106310003, LOC106310024, LOC106310040, LOC106310046, LOC106310059, LOC106310064, LOC106310068, LOC106310073, LOC106310074,
LOC106310075, LOC106310076, LOC106310089, LOC106310090, LOC106310100, LOC106310126, LOC106310143, LOC106310145, LOC106310148, LOC106310153, LOC106310185, LOC106310191, LOC106310224, LOC106310225, LOC106310226, LOC106310247, LOC106310250, LOC106310266, LOC106310275, LOC106310278, LOC106310281, LOC106310338, LOC106310358, LOC106310364, LOC106310384,
LOC106310430, LOC106310439, LOC106310477, LOC106310493, LOC106310500, LOC106310502, LOC106310525, LOC106310536, LOC106310538, LOC106310558, LOC106310679, LOC106310755, LOC106310763, LOC106310775, LOC106310776, LOC106310782, LOC106310790, LOC106310793, LOC106310794, LOC106310815, LOC106310836, LOC106310850, LOC106310856, LOC106310869, LOC106310875,
LOC106310911, LOC106310916, LOC106310919, LOC106310925, LOC106310939, LOC106310969, LOC106310989, LOC106310994, LOC106311001, LOC106311006, LOC106311013, LOC106311062, LOC106311084, LOC106311085, LOC106311120, LOC106311163, LOC106311164, LOC106311197, LOC106311217, LOC106311244, LOC106311250, LOC106311253, LOC106311261, LOC106311270, LOC106311286,
LOC106311288, LOC106311305, LOC106311342, LOC106311351, LOC106311364, LOC106311389, LOC106311397, LOC106311411, LOC106311412, LOC106311423, LOC106311425, LOC106311454, LOC106311465, LOC106311473, LOC106311481, LOC106311485, LOC106311496, LOC106311500, LOC106311518, LOC106311537, LOC106311547, LOC106311554, LOC106311555, LOC106311561, LOC106311565,
LOC106311567, LOC106311573, LOC106311575, LOC106311580, LOC106311581, LOC106311589, LOC106311606, LOC106311612, LOC106311628, LOC106311642, LOC106311654, LOC106311691, LOC106311698, LOC106311702, LOC106311704, LOC106311721, LOC106311723, LOC106311724, LOC106311729, LOC106311741, LOC106311764, LOC106311768, LOC106311769, LOC106311826, LOC106311840,
LOC106311842, LOC106311844, LOC106311856, LOC106311871, LOC106311880, LOC106311887, LOC106311906, LOC106311907, LOC106311926, LOC106311933, LOC106311974, LOC106311992, LOC106311993, LOC106311994, LOC106311996, LOC106312030, LOC106312037, LOC106312058, LOC106312071, LOC106312078, LOC106312079, LOC106312083, LOC106312095, LOC106312109, LOC106312118,
LOC106312127, LOC106312152, LOC106312155, LOC106312200, LOC106312203, LOC106312210, LOC106312220, LOC106312249, LOC106312251, LOC106312256, LOC106312264, LOC106312275, LOC106312289, LOC106312292, LOC106312300, LOC106312301, LOC106312308, LOC106312325, LOC106312331, LOC106312358, LOC106312377, LOC106312411, LOC106312413, LOC106312414, LOC106312437,
LOC106312438, LOC106312441, LOC106312453, LOC106312455, LOC106312456, LOC106312457, LOC106312460, LOC106312463, LOC106312465, LOC106312474, LOC106312503, LOC106312522, LOC106312539, LOC106312543, LOC106312563, LOC106312579, LOC106312581, LOC106312589, LOC106312601, LOC106312606, LOC106312610, LOC106312635, LOC106312637, LOC106312649, LOC106312655,
LOC106312656, LOC106312657, LOC106312659, LOC106312666, LOC106312683, LOC106312686, LOC106312693, LOC106312702, LOC106312705, LOC106312717, LOC106312722, LOC106312727, LOC106312749, LOC106312769, LOC106312779, LOC106312802, LOC106312809, LOC106312811, LOC106312834, LOC106312860, LOC106312888, LOC106312891, LOC106312915, LOC106312931, LOC106312934,
LOC106312948, LOC106313008, LOC106313022, LOC106313031, LOC106313043, LOC106313045, LOC106313058, LOC106313064, LOC106313071, LOC106313083, LOC106313090, LOC106313114, LOC106313120, LOC106313140, LOC106313147, LOC106313152, LOC106313156, LOC106313162, LOC106313165, LOC106313188, LOC106313196, LOC106313203, LOC106313218, LOC106313258, LOC106313264,
LOC106313267, LOC106313292, LOC106313297, LOC106313305, LOC106313328, LOC106313335, LOC106313380, LOC106313381, LOC106313401, LOC106313412, LOC106313415, LOC106313424, LOC106313426, LOC106313450, LOC106313458, LOC106313482, LOC106313512, LOC106313513, LOC106313521, LOC106313537, LOC106313569, LOC106313575, LOC106313626, LOC106313633, LOC106313664,
LOC106313668, LOC106313669, LOC106313673, LOC106313707, LOC106313737, LOC106313742, LOC106313746, LOC106313753, LOC106313756, LOC106313759, LOC106313772, LOC106313773, LOC106313776, LOC106313806, LOC106313809, LOC106313826, LOC106313842, LOC106313879, LOC106313887, LOC106313908, LOC106313916, LOC106313933, LOC106313960, LOC106313963, LOC106313971,
LOC106313975, LOC106314012, LOC106314026, LOC106314043, LOC106314045, LOC106314048, LOC106314070, LOC106314073, LOC106314074, LOC106314111, LOC106314145, LOC106314172, LOC106314207, LOC106314217, LOC106314222, LOC106314229, LOC106314235, LOC106314241, LOC106314247, LOC106314314, LOC106314329, LOC106314338, LOC106314352, LOC106314355, LOC106314364,
LOC106314392, LOC106314399, LOC106314433, LOC106314475, LOC106314484, LOC106314486, LOC106314487, LOC106314512, LOC106314520, LOC106314547, LOC106314570, LOC106314588, LOC106314599, LOC106314610, LOC106314611, LOC106314620, LOC106314621, LOC106314629, LOC106314669, LOC106314672, LOC106314707, LOC106314715, LOC106314751, LOC106314763, LOC106314765,
LOC106314768, LOC106314779, LOC106314785, LOC106314791, LOC106314805, LOC106314819, LOC106314835, LOC106314842, LOC106314843, LOC106314853, LOC106314868, LOC106314870, LOC106314875, LOC106314917, LOC106314934, LOC106314937, LOC106314960, LOC106314994, LOC106315004, LOC106315008, LOC106315023, LOC106315024, LOC106315025, LOC106315028, LOC106315068,
LOC106315115, LOC106315128, LOC106315136, LOC106315163, LOC106315171, LOC106315177, LOC106315193, LOC106315194, LOC106315204, LOC106315213, LOC106315220, LOC106315238, LOC106315247, LOC106315272, LOC106315273, LOC106315277, LOC106315284, LOC106315302, LOC106315307, LOC106315335, LOC106315345, LOC106315375, LOC106315379, LOC106315439, LOC106315473,
LOC106315476, LOC106315478, LOC106315495, LOC106315507, LOC106315514, LOC106315537, LOC106315546, LOC106315585, LOC106315608, LOC106315610, LOC106315614, LOC106315615, LOC106315621, LOC106315633, LOC106315700, LOC106315709, LOC106315717, LOC106315727, LOC106315729, LOC106315736, LOC106315743, LOC106315744, LOC106315756, LOC106315758, LOC106315762,
LOC106315768, LOC106315798, LOC106315803, LOC106315809, LOC106315811, LOC106315812, LOC106315821, LOC106315841, LOC106315843, LOC106315848, LOC106315868, LOC106315874, LOC106315900, LOC106315942, LOC106315945, LOC106315946, LOC106315952, LOC106315977, LOC106316002, LOC106316025, LOC106316039, LOC106316052, LOC106316078, LOC106316090, LOC106316092,
LOC106316125, LOC106316129, LOC106316133, LOC106316137, LOC106316144, LOC106316153, LOC106316200, LOC106316208, LOC106316221, LOC106316265, LOC106316272, LOC106316336, LOC106316350, LOC106316351, LOC106316396, LOC106316399, LOC106316474, LOC106316492, LOC106316530, LOC106316544, LOC106316564, LOC106316565, LOC106316598, LOC106316630, LOC106316631,
LOC106316637, LOC106316648, LOC106316653, LOC106316661, LOC106316719, LOC106316723, LOC106316810, LOC106316811, LOC106316825, LOC106316856, LOC106316880, LOC106316894, LOC106316902, LOC106316906, LOC106316929, LOC106316933, LOC106316966, LOC106317008, LOC106317024, LOC106317054, LOC106317063, LOC106317067, LOC106317078, LOC106317125, LOC106317142,
LOC106317183, LOC106317210, LOC106317213, LOC106317237, LOC106317238, LOC106317246, LOC106317249, LOC106317259, LOC106317277, LOC106317284, LOC106317288, LOC106317342, LOC106317343, LOC106317348, LOC106317367, LOC106317381, LOC106317388, LOC106317394, LOC106317408, LOC106317412, LOC106317422, LOC106317433, LOC106317449, LOC106317481, LOC106317520,
LOC106317543, LOC106317545, LOC106317584, LOC106317591, LOC106317632, LOC106317633, LOC106317656, LOC106317712, LOC106317722, LOC106317727, LOC106317731, LOC106317741, LOC106317743, LOC106317750, LOC106317769, LOC106317797, LOC106317818, LOC106317832, LOC106317834, LOC106317836, LOC106317838, LOC106317867, LOC106317870, LOC106317885, LOC106317892,
LOC106317893, LOC106317895, LOC106317903, LOC106317905, LOC106317907, LOC106317915, LOC106317925, LOC106317926, LOC106317959, LOC106317974, LOC106317977, LOC106317978, LOC106317980, LOC106318001, LOC106318004, LOC106318013, LOC106318016, LOC106318035, LOC106318036, LOC106318045, LOC106318049, LOC106318057, LOC106318065, LOC106318072, LOC106318085,
LOC106318099, LOC106318100, LOC106318104, LOC106318117, LOC106318124, LOC106318125, LOC106318133, LOC106318144, LOC106318158, LOC106318170, LOC106318175, LOC106318189, LOC106318197, LOC106318208, LOC106318214, LOC106318215, LOC106318218, LOC106318231, LOC106318242, LOC106318245, LOC106318250, LOC106318260, LOC106318264, LOC106318275, LOC106318281,
LOC106318285, LOC106318295, LOC106318300, LOC106318308, LOC106318313, LOC106318319, LOC106318320, LOC106318340, LOC106318384, LOC106318405, LOC106318418, LOC106318422, LOC106318429, LOC106318434, LOC106318475, LOC106318477, LOC106318512, LOC106318521, LOC106318523, LOC106318540, LOC106318547, LOC106318549, LOC106318550, LOC106318558, LOC106318559,
LOC106318567, LOC106318575, LOC106318600, LOC106318603, LOC106318610, LOC106318613, LOC106318648, LOC106318650, LOC106318652, LOC106318653, LOC106318654, LOC106318662, LOC106318672, LOC106318677, LOC106318690, LOC106318714, LOC106318720, LOC106318722, LOC106318739, LOC106318748, LOC106318762, LOC106318775, LOC106318807, LOC106318864, LOC106318867,
LOC106318869, LOC106318894, LOC106318897, LOC106318912, LOC106318924, LOC106318932, LOC106318934, LOC106318935, LOC106318950, LOC106318952, LOC106318954, LOC106318962, LOC106318965, LOC106318979, LOC106318986, LOC106318988, LOC106318994, LOC106319009, LOC106319024, LOC106319030, LOC106319034, LOC106319036, LOC106319038, LOC106319043, LOC106319051,
LOC106319071, LOC106319083, LOC106319087, LOC106319093, LOC106319172, LOC106319196, LOC106319205, LOC106319210, LOC106319226, LOC106319229, LOC106319258, LOC106319261, LOC106319282, LOC106319298, LOC106319303, LOC106319311, LOC106319312, LOC106319316, LOC106319319, LOC106319326, LOC106319333, LOC106319336, LOC106319342, LOC106319344, LOC106319356,
LOC106319385, LOC106319433, LOC106319443, LOC106319448, LOC106319461, LOC106319477, LOC106319481, LOC106319494, LOC106319513, LOC106319515, LOC106319517, LOC106319526, LOC106319538, LOC106319554, LOC106319570, LOC106319575, LOC106319598, LOC106319607, LOC106319647, LOC106319650, LOC106319653, LOC106319663, LOC106319666, LOC106319679, LOC106319691,
LOC106319698, LOC106319722, LOC106319754, LOC106319764, LOC106319781, LOC106319799, LOC106319815, LOC106319816, LOC106319821, LOC106319861, LOC106319869, LOC106319886, LOC106319889, LOC106319922, LOC106319925, LOC106319935, LOC106319937, LOC106319968, LOC106319988, LOC106319989, LOC106320021, LOC106320037, LOC106320078, LOC106320083, LOC106320096,
LOC106320108, LOC106320120, LOC106320142, LOC106320162, LOC106320174, LOC106320212, LOC106320214, LOC106320215, LOC106320221, LOC106320233, LOC106320247, LOC106320250, LOC106320256, LOC106320273, LOC106320288, LOC106320289, LOC106320312, LOC106320353, LOC106320354, LOC106320372, LOC106320396, LOC106320416, LOC106320422, LOC106320423, LOC106320445,
LOC106320446, LOC106320464, LOC106320472, LOC106320481, LOC106320483, LOC106320488, LOC106320497, LOC106320501, LOC106320508, LOC106320521, LOC106320527, LOC106320537, LOC106320553, LOC106320560, LOC106320569, LOC106320578, LOC106320581, LOC106320586, LOC106320587, LOC106320619, LOC106320620, LOC106320639, LOC106320644, LOC106320654, LOC106320679,
LOC106320715, LOC106320716, LOC106320726, LOC106320733, LOC106320743, LOC106320776, LOC106320785, LOC106320796, LOC106320823, LOC106320828, LOC106320842, LOC106320844, LOC106320864, LOC106320870, LOC106320880, LOC106320893, LOC106320895, LOC106320902, LOC106320910, LOC106320943, LOC106320987, LOC106320990, LOC106321025, LOC106321106, LOC106321118,
LOC106321132, LOC106321140, LOC106321144, LOC106321163, LOC106321166, LOC106321189, LOC106321193, LOC106321206, LOC106321210, LOC106321223, LOC106321224, LOC106321233, LOC106321234, LOC106321236, LOC106321252, LOC106321254, LOC106321257, LOC106321272, LOC106321280, LOC106321288, LOC106321302, LOC106321303, LOC106321343, LOC106321402, LOC106321432,
LOC106321440, LOC106321471, LOC106321472, LOC106321516, LOC106321535, LOC106321563, LOC106321574, LOC106321609, LOC106321620, LOC106321637, LOC106321653, LOC106321672, LOC106321685, LOC106321717, LOC106321718, LOC106321729, LOC106321771, LOC106321785, LOC106321814, LOC106321815, LOC106321836, LOC106321860, LOC106321863, LOC106321865, LOC106321901,
LOC106322007, LOC106322013, LOC106322060, LOC106322088, LOC106322115, LOC106322124, LOC106322165, LOC106322166, LOC106322177, LOC106322180, LOC106322197, LOC106322220, LOC106322244, LOC106322318, LOC106322338, LOC106322430, LOC106322445, LOC106322473, LOC106322477, LOC106322481, LOC106322488, LOC106322489, LOC106322546, LOC106322552, LOC106322556,
LOC106322578, LOC106322579, LOC106322590, LOC106322608, LOC106322611, LOC106322618, LOC106322624, LOC106322634, LOC106322638, LOC106322652, LOC106322685, LOC106322694, LOC106322712, LOC106322720, LOC106322737, LOC106322756, LOC106322765, LOC106322782, LOC106322785, LOC106322796, LOC106322800, LOC106322809, LOC106322818, LOC106322821, LOC106322841,
LOC106322852, LOC106322862, LOC106322873, LOC106322896, LOC106322908, LOC106322922, LOC106322945, LOC106322948, LOC106322995, LOC106323056, LOC106323060, LOC106323074, LOC106323079, LOC106323091, LOC106323109, LOC106323128, LOC106323138, LOC106323154, LOC106323157, LOC106323164, LOC106323169, LOC106323199, LOC106323206, LOC106323218, LOC106323235,
LOC106323268, LOC106323271, LOC106323279, LOC106323294, LOC106323311, LOC106323319, LOC106323341, LOC106323374, LOC106323382, LOC106323400, LOC106323428, LOC106323441, LOC106323449, LOC106323459, LOC106323483, LOC106323502, LOC106323538, LOC106323560, LOC106323583, LOC106323594, LOC106323657, LOC106323682, LOC106323688, LOC106323689, LOC106323720,
LOC106323724, LOC106323727, LOC106323751, LOC106323755, LOC106323773, LOC106323774, LOC106323776, LOC106323778, LOC106323790, LOC106323798, LOC106323816, LOC106323817, LOC106323837, LOC106323841, LOC106323870, LOC106323874, LOC106323886, LOC106323890, LOC106323896, LOC106323904, LOC106323915, LOC106323917, LOC106323975, LOC106323978, LOC106323989,
LOC106324001, LOC106324021, LOC106324039, LOC106324051, LOC106324052, LOC106324065, LOC106324066, LOC106324073, LOC106324076, LOC106324103, LOC106324108, LOC106324129, LOC106324136, LOC106324141, LOC106324147, LOC106324154, LOC106324157, LOC106324159, LOC106324160, LOC106324166, LOC106324168, LOC106324174, LOC106324178, LOC106324191, LOC106324226,
LOC106324244, LOC106324247, LOC106324251, LOC106324257, LOC106324278, LOC106324284, LOC106324292, LOC106324299, LOC106324333, LOC106324347, LOC106324380, LOC106324393, LOC106324400, LOC106324412, LOC106324424, LOC106324450, LOC106324451, LOC106324479, LOC106324480, LOC106324503, LOC106324518, LOC106324525, LOC106324526, LOC106324550, LOC106324562,
LOC106324566, LOC106324567, LOC106324582, LOC106324596, LOC106324600, LOC106324603, LOC106324625, LOC106324653, LOC106324655, LOC106324694, LOC106324703, LOC106324707, LOC106324712, LOC106324742, LOC106324746, LOC106324747, LOC106324762, LOC106324773, LOC106324777, LOC106324804, LOC106324819, LOC106324830, LOC106324839, LOC106324844, LOC106324851,
LOC106324880, LOC106324888, LOC106324896, LOC106324923, LOC106324933, LOC106324939, LOC106324943, LOC106324959, LOC106324973, LOC106325006, LOC106325011, LOC106325019, LOC106325022, LOC106325026, LOC106325121, LOC106325137, LOC106325138, LOC106325187, LOC106325211, LOC106325222, LOC106325226, LOC106325253, LOC106325255, LOC106325326, LOC106325329,
LOC106325332, LOC106325380, LOC106325488, LOC106325505, LOC106325520, LOC106325530, LOC106325549, LOC106325556, LOC106325591, LOC106325603, LOC106325615, LOC106325645, LOC106325662, LOC106325669, LOC106325675, LOC106325686, LOC106325691, LOC106325726, LOC106325735, LOC106325736, LOC106325786, LOC106325849, LOC106325851, LOC106325859, LOC106325907,
LOC106325908, LOC106325927, LOC106325936, LOC106325956, LOC106325962, LOC106326004, LOC106326037, LOC106326043, LOC106326064, LOC106326091, LOC106326118, LOC106326148, LOC106326149, LOC106326185, LOC106326202, LOC106326233, LOC106326283, LOC106326301, LOC106326338, LOC106326342, LOC106326343, LOC106326350, LOC106326355, LOC106326376, LOC106326402,
LOC106326410, LOC106326412, LOC106326434, LOC106326442, LOC106326451, LOC106326469, LOC106326494, LOC106326522, LOC106326524, LOC106326534, LOC106326538, LOC106326558, LOC106326588, LOC106326614, LOC106326630, LOC106326659, LOC106326668, LOC106326671, LOC106326716, LOC106326718, LOC106326726, LOC106326740, LOC106326748, LOC106326763, LOC106326789,
LOC106326797, LOC106326814, LOC106326815, LOC106326820, LOC106326842, LOC106326880, LOC106326882, LOC106326906, LOC106326908, LOC106326915, LOC106326932, LOC106326938, LOC106326943, LOC106326961, LOC106326962, LOC106326965, LOC106326971, LOC106326972, LOC106326976, LOC106326980, LOC106326990, LOC106326999, LOC106327000, LOC106327025, LOC106327033,
LOC106327051, LOC106327058, LOC106327066, LOC106327068, LOC106327098, LOC106327105, LOC106327108, LOC106327119, LOC106327123, LOC106327143, LOC106327179, LOC106327185, LOC106327189, LOC106327199, LOC106327203, LOC106327213, LOC106327222, LOC106327232, LOC106327242, LOC106327254, LOC106327295, LOC106327320, LOC106327328, LOC106327329, LOC106327335,
LOC106327341, LOC106327350, LOC106327352, LOC106327368, LOC106327371, LOC106327392, LOC106327399, LOC106327416, LOC106327425, LOC106327459, LOC106327465, LOC106327512, LOC106327517, LOC106327521, LOC106327523, LOC106327524, LOC106327528, LOC106327570, LOC106327581, LOC106327618, LOC106327631, LOC106327636, LOC106327656, LOC106327657, LOC106327658,
LOC106327692, LOC106327698, LOC106327699, LOC106327777, LOC106327779, LOC106327820, LOC106327848, LOC106327927, LOC106327931, LOC106327932, LOC106327933, LOC106327939, LOC106327945, LOC106327951, LOC106327955, LOC106327960, LOC106327962, LOC106327963, LOC106328009, LOC106328010, LOC106328011, LOC106328020, LOC106328026, LOC106328050, LOC106328062
